Organism: Petunia axillaris
Source: MapMan bin assignment (PLAZA 5.0)

Genes assigned to this bin (1):
- Peaxi162Scf00827g00517

MapMan bin: RNA processing > RNA modification > tRNA methylation > tRNA guanosine-methyltransferase (TRM10)
Identifier: 16.5.7.11
Parent bin: RNA processing > RNA modification > tRNA methylation
